Organism: Nitratifractor salsuginis DSM 16511. Proteins placed by automatic annotation (unreviewed entries).

Sub-pathway: L-glutamate 5-semialdehyde from L-glutamate
Step 1 of 2: glutamate 5-kinase (EC 2.7.2.11). Genes: proB (Nitsa_0437, E6X0B8)
  L-glutamate + ATP = L-glutamyl 5-phosphate + ADP [RHEA:14877]
Step 2 of 2: glutamate-5-semialdehyde dehydrogenase (EC 1.2.1.41). Genes: proA (Nitsa_1114, E6WXZ4)
  L-glutamate 5-semialdehyde + phosphate + NADP(+) = L-glutamyl 5-phosphate + NADPH + H(+) [RHEA:19541]

Sub-pathway: L-proline from L-glutamate 5-semialdehyde
Step 1 of 1: pyrroline-5-carboxylate reductase (EC 1.5.1.2). Genes: proC (Nitsa_0374, E6WZY6)
  L-proline + NAD(+) = (S)-1-pyrroline-5-carboxylate + NADH + 2 H(+) [RHEA:14105]
  L-proline + NADP(+) = (S)-1-pyrroline-5-carboxylate + NADPH + 2 H(+) [RHEA:14109]

Pathway: L-proline biosynthesis (amino-acid biosynthesis) in Nitratifractor salsuginis DSM 16511.
